MapMan bin: Cytoskeleton organisation > microfilament network > myosin microfilament-based motor protein activities
Species: Chenopodium quinoa
Database: MapMan bin assignment (MapMan store resource 546)
Identifier: 20.2.4
Parent bin: Cytoskeleton organisation > microfilament network
Child terms with annotated genes: Cytoskeleton organisation > microfilament network > myosin microfilament-based motor protein activities > class XI myosin motor protein (13); Cytoskeleton organisation > microfilament network > myosin microfilament-based motor protein activities > class VIII myosin motor protein (4); Cytoskeleton organisation > microfilament network > myosin microfilament-based motor protein activities > myosin receptor (MyoB) (11); Cytoskeleton organisation > microfilament network > myosin microfilament-based motor protein activities > myosin adaptor protein (MadA) (6); Cytoskeleton organisation > microfilament network > myosin microfilament-based motor protein activities > myosin adaptor protein (MadB) (6)

Cytoskeleton organisation > microfilament network > myosin microfilament-based motor protein activities > class XI myosin motor protein (13):
aur62001065-ra, aur62001508-ra, aur62004888-ra, aur62008839-ra, aur62009074-ra, aur62009862-ra, aur62011905-ra, aur62020593-ra, aur62024746-ra, aur62025166-ra, aur62025404-ra, aur62029013-ra, aur62034043-ra

Cytoskeleton organisation > microfilament network > myosin microfilament-based motor protein activities > class VIII myosin motor protein (4):
- aur62029311-ra
- aur62017730-ra
- aur62032952-ra
- aur62015599-ra

Cytoskeleton organisation > microfilament network > myosin microfilament-based motor protein activities > myosin receptor (MyoB) (11):
- aur62021783-ra
- aur62008314-ra
- aur62011916-ra
- aur62004890-ra
- aur62028611-ra
- aur62001061-ra
- aur62021782-ra
- aur62038702-ra
- aur62032231-ra
- aur62018212-ra
- aur62032336-ra

Cytoskeleton organisation > microfilament network > myosin microfilament-based motor protein activities > myosin adaptor protein (MadA) (6):
- aur62006453-ra
- aur62022936-ra
- aur62043134-ra
- aur62036829-ra
- aur62012297-ra
- aur62029805-ra

Cytoskeleton organisation > microfilament network > myosin microfilament-based motor protein activities > myosin adaptor protein (MadB) (6):
aur62011225-ra, aur62012435-ra, aur62012766-ra, aur62020009-ra, aur62021891-ra, aur62031559-ra
